Folate Metabolism in Brachybacterium squillarum M 6 3
Subsystem of EMBL GEMs Brachybacterium squillarum M 6 3, a genome-scale metabolic model of Brachybacterium squillarum M 6 3. It holds 15 reactions and 13 genes.
The model file names no subsystems; reactions are grouped by the subsystem or pathway that their identifiers have in BiGG, VMH, KEGG or MetaCyc, so a group may be only a fragment of its pathway.

1. Glycolaldehyde dehydrogenase (GCALDD), EC 1.2.1.21
   Glycolaldehyde + H2O + NAD+ -> Glycolate + 2 H+ + NADH  (cytosol)
   Genes: WP_010533397.1

2. 2-amino-4-hydroxy-6-hydroxymethyldihydropteridine diphosphokinase (HPPK)
   ATP + 2 Amino 4 hydroxy 6 hydroxymethyl 7 8 dihydropteridine -> AMP + H+ + 2 Amino 4 hydroxy 6 hydroxymethyl 7 8 dihydropteridine diphosphate  (cytosol)
   Genes: WP_010534256.1

3. Dihydropteroate synthase (FOLD3), EC 2.5.1.15
   4-Aminobenzoate + 2 Amino 4 hydroxy 6 hydroxymethyl 7 8 dihydropteridine diphosphate -> Dihydropteroate + Diphosphate  (cytosol)
   Genes: WP_050812662.1 or WP_083837665.1

4. Dihydrofolate reductase (DHFOR2)
   7,8-Dihydrofolate + NADP+ <-> NADPH + Folate  (cytosol)

5. Folate reductase (FOLR2), EC 1.5.1.3
   NADPH + Folate -> 7,8-Dihydrofolate + NADP+  (cytosol)
   Genes: WP_010532936.1

6. Aminomethyltransferase (FOMETRi), EC 2.1.2.10
   5-Formyltetrahydrofolate + H+ -> H2O + 5,10-Methenyltetrahydrofolate  (cytosol)
   Genes: WP_010534212.1

7. Methenyltetrahydrofolate cyclohydrolase (MTHFC), EC 3.5.4.9
   H2O + 5,10-Methenyltetrahydrofolate <-> 10-Formyltetrahydrofolate + H+  (cytosol)
   Genes: WP_010532651.1 or WP_010535157.1

8. Formyltetrahydrofolate deformylase (FTHFD), EC 3.5.1.10
   10-Formyltetrahydrofolate + H2O -> Formate + H+ + 5,6,7,8-Tetrahydrofolate  (cytosol)
   Genes: WP_010534508.1

9. Formate-tetrahydrofolate ligase (FTHFLi), EC 6.3.4.3
   ATP + Formate + 5,6,7,8-Tetrahydrofolate -> 10-Formyltetrahydrofolate + ADP + Phosphate  (cytosol)
   Genes: WP_010532651.1

10. Glycine Cleavage System (GLYCL), EC 2.1.2.10
   Glycine + NAD+ + 5,6,7,8-Tetrahydrofolate -> CO2 + 5,10-Methylenetetrahydrofolate + NADH + Ammonium  (cytosol)
   Genes: WP_010534213.1

11. Methylenetetrahydrofolate dehydrogenase (NADP) (MTHFD), EC 1.5.1.5
   5,10-Methylenetetrahydrofolate + NADP+ <-> 5,10-Methenyltetrahydrofolate + NADPH  (cytosol)
   Genes: WP_010535157.1

12. Tetrahydrofolate aminomethyltransferase (THFAT), EC 2.1.2.10
   H2O + 5,10-Methenyltetrahydrofolate -> 5-Formyltetrahydrofolate + H+  (cytosol)

13. 5 formethyltetrahydrofolate cyclo ligase (FTHFCL), EC 6.3.3.2
   5-Formyltetrahydrofolate + ATP -> ADP + 5,10-Methenyltetrahydrofolate + Phosphate  (cytosol)
   Genes: WP_010534277.1

14. Methylenetetrahydrofolate dehydrogenase  NAD (MTHFD2i), EC 1.5.1.15
   5,10-Methylenetetrahydrofolate + NAD+ -> 5,10-Methenyltetrahydrofolate + NADH  (cytosol)
   Genes: WP_010535157.1

15. 5 10 methylenetetrahydrofolatereductase  NADPH (MTHFR3), EC 1.5.1.20
   2 H+ + 5,10-Methylenetetrahydrofolate + NADPH -> 5-Methyltetrahydrofolate + NADP+  (cytosol)
   Genes: WP_010534514.1 or WP_083837783.1

Genes: WP_050812662.1, WP_083837665.1, WP_010532936.1, WP_010534212.1, WP_010534277.1, WP_010534508.1, WP_010532651.1, WP_010533397.1, WP_010534213.1, WP_010534256.1, WP_010535157.1, WP_010534514.1, WP_083837783.1